MapMan bin: Photosynthesis > photophosphorylation > cytochrome b6/f complex > assembly > CCB cytochrome b6 maturation system (system IV) > assembly factor (CCB4)
Species: Chlamydomonas reinhardtii
Database: MapMan bin assignment (PLAZA 5.0)
Identifier: 1.1.2.9.1.4
Parent bin: Photosynthesis > photophosphorylation > cytochrome b6/f complex > assembly > CCB cytochrome b6 maturation system (system IV)

Genes assigned to this bin (1):
- CHLRE_08g382300v5 (uncharacterized protein)
